Organism: Oropetium thomaeum
Source: OthomaeumCyc enzyme list, placed on PMN pathways by enzyme name (computationally predicted pathway/genome database)

Steps:
1. a 1-phosphatidyl-1D-myo-inositol 4,5-bisphosphate + H2O => a 1,2-diacyl-sn-glycerol + D-myo-inositol (1,4,5)-trisphosphate + H+ (EC 3.1.4.11)
   enzyme: 1-phosphatidylinositol-4,5-bisphosphate phosphodiesterase, encoded by Oropetium_20150105_10116, Oropetium_20150105_22214, Oropetium_20150105_22215, Oropetium_20150105_15405, Oropetium_20150105_25925, Oropetium_20150105_00989
2. a phosphatidylcholine + H2O => phosphocholine + a 1,2-diacyl-sn-glycerol + H+ (EC 3.1.4.3)
   enzyme: phosphatidylcholine phosphohydrolase, encoded by Oropetium_20150105_23563, Oropetium_20150105_20656, Oropetium_20150105_06832, Oropetium_20150105_09976, Oropetium_20150105_23664
3. a phosphatidylcholine + H2O => a 1-lysophosphatidylcholine + a fatty acid + H+ (EC 3.1.1.32)
   enzyme: phospholipase A1, encoded by Oropetium_20150105_13493, Oropetium_20150105_01340, Oropetium_20150105_13705, Oropetium_20150105_12928, Oropetium_20150105_13098, Oropetium_20150105_05808, Oropetium_20150105_10271, Oropetium_20150105_24207, Oropetium_20150105_01687, Oropetium_20150105_15321, Oropetium_20150105_09440, Oropetium_20150105_09437, Oropetium_20150105_09443, Oropetium_20150105_09444, Oropetium_20150105_09085, Oropetium_20150105_09899, Oropetium_20150105_09992, Oropetium_20150105_18075, Oropetium_20150105_03819, Oropetium_20150105_03820, Oropetium_20150105_10976, Oropetium_20150105_25762, Oropetium_20150105_05015, Oropetium_20150105_06613, Oropetium_20150105_05108, Oropetium_20150105_05202, Oropetium_20150105_11769, Oropetium_20150105_11770, Oropetium_20150105_11771, Oropetium_20150105_23353, Oropetium_20150105_27389, Oropetium_20150105_02901, Oropetium_20150105_21269, Oropetium_20150105_13492
4. a phosphatidylcholine + H2O => a 2-lysophosphatidylcholine + a fatty acid + H+ (EC 3.1.1.4)
   enzyme: phosphatidylcholine sn-2 acylhydrolase, encoded by Oropetium_20150105_13252, Oropetium_20150105_12928, Oropetium_20150105_13086, Oropetium_20150105_06077, Oropetium_20150105_05654, Oropetium_20150105_05808, Oropetium_20150105_10324, Oropetium_20150105_20517, Oropetium_20150105_07777, Oropetium_20150105_07105, Oropetium_20150105_07450, Oropetium_20150105_07044, Oropetium_20150105_15596, Oropetium_20150105_26397, Oropetium_20150105_18225, Oropetium_20150105_27667, Oropetium_20150105_08053, Oropetium_20150105_08379, Oropetium_20150105_05015, Oropetium_20150105_06613, Oropetium_20150105_27389, Oropetium_20150105_00730, Oropetium_20150105_02901, Oropetium_20150105_23792, Oropetium_20150105_20391, Oropetium_20150105_00762
5. a phosphatidylcholine + H2O => a phosphatidate + choline + H+ (EC 3.1.4.4)
   enzyme: phosphatidylcholine cholineesterase, encoded by Oropetium_20150105_03090, Oropetium_20150105_21387, Oropetium_20150105_24477, Oropetium_20150105_22866, Oropetium_20150105_06093, Oropetium_20150105_07247, Oropetium_20150105_15749, Oropetium_20150105_21672, Oropetium_20150105_21671, Oropetium_20150105_21673, Oropetium_20150105_27020, Oropetium_20150105_27021, Oropetium_20150105_27022, Oropetium_20150105_27023, Oropetium_20150105_27024, Oropetium_20150105_06500, Oropetium_20150105_19740, Oropetium_20150105_05339, Oropetium_20150105_05338, Oropetium_20150105_17498, Oropetium_20150105_23845, Oropetium_20150105_23846, Oropetium_20150105_23847, Oropetium_20150105_23849, Oropetium_20150105_02957

Genes (90): Oropetium_20150105_10116, Oropetium_20150105_22214, Oropetium_20150105_22215, Oropetium_20150105_15405, Oropetium_20150105_25925, Oropetium_20150105_00989, Oropetium_20150105_23563, Oropetium_20150105_20656, Oropetium_20150105_06832, Oropetium_20150105_09976, Oropetium_20150105_23664, Oropetium_20150105_13493, Oropetium_20150105_01340, Oropetium_20150105_13705, Oropetium_20150105_12928, Oropetium_20150105_13098, Oropetium_20150105_05808, Oropetium_20150105_10271, Oropetium_20150105_24207, Oropetium_20150105_01687, Oropetium_20150105_15321, Oropetium_20150105_09440, Oropetium_20150105_09437, Oropetium_20150105_09443, Oropetium_20150105_09444, Oropetium_20150105_09085, Oropetium_20150105_09899, Oropetium_20150105_09992, Oropetium_20150105_18075, Oropetium_20150105_03819, Oropetium_20150105_03820, Oropetium_20150105_10976, Oropetium_20150105_25762, Oropetium_20150105_05015, Oropetium_20150105_06613, Oropetium_20150105_05108, Oropetium_20150105_05202, Oropetium_20150105_11769, Oropetium_20150105_11770, Oropetium_20150105_11771, Oropetium_20150105_23353, Oropetium_20150105_27389, Oropetium_20150105_02901, Oropetium_20150105_21269, Oropetium_20150105_13492, Oropetium_20150105_13252, Oropetium_20150105_13086, Oropetium_20150105_06077, Oropetium_20150105_05654, Oropetium_20150105_10324, Oropetium_20150105_20517, Oropetium_20150105_07777, Oropetium_20150105_07105, Oropetium_20150105_07450, Oropetium_20150105_07044, Oropetium_20150105_15596, Oropetium_20150105_26397, Oropetium_20150105_18225, Oropetium_20150105_27667, Oropetium_20150105_08053, Oropetium_20150105_08379, Oropetium_20150105_00730, Oropetium_20150105_23792, Oropetium_20150105_20391, Oropetium_20150105_00762, Oropetium_20150105_03090, Oropetium_20150105_21387, Oropetium_20150105_24477, Oropetium_20150105_22866, Oropetium_20150105_06093, Oropetium_20150105_07247, Oropetium_20150105_15749, Oropetium_20150105_21672, Oropetium_20150105_21671, Oropetium_20150105_21673, Oropetium_20150105_27020, Oropetium_20150105_27021, Oropetium_20150105_27022, Oropetium_20150105_27023, Oropetium_20150105_27024, Oropetium_20150105_06500, Oropetium_20150105_19740, Oropetium_20150105_05339, Oropetium_20150105_05338, Oropetium_20150105_17498, Oropetium_20150105_23845, Oropetium_20150105_23846, Oropetium_20150105_23847, Oropetium_20150105_23849, Oropetium_20150105_02957

The pathway described above is: phospholipases

Identifier: LIPASYN-PWY
Synonyms: phospholipase pathway
Pathway class: Fatty Acid and Lipid Degradation; Metabolic Clusters
Evidence in the reference record: computational

Summary (from the reference record of this pathway):
Phospholipases hydrolyze phospholipids, and are ubiquitous in all organisms. In plants, at least four types of phospholipases have been reported including phospholipase A1 (PLA1), phospholipase A2 (PLA2), phospholipase C (PLC), and phospholipase D (PLD). PLAs are directly implicated in the removal of unusual fatty acids from phospholipids for their integration into triacylglycerol. PLAs are also involved in plant signal transduction, such as responding to auxin stimulation of growth, pathogen and elicitor (reviewed in[PMID 15130548]). PLCs hydrolyze phosphotidylinositol 4,5-bisphosphate (PIP2) to inositol 1,4,5-triphosphate and diacylglycerol, and are thus important in secondary messenger pathways[PMID 11377433]. Broad physiological activities have been postulated for PLDs, including plant responses to abscisic acid, ethylene, wounding, pathogen elicitation, seed germination, water loss, and nodulation[PMID 11706190]. PLA1 and PLA2 specifically hydrolyze the sn-1 and sn-2 acyl ester bond of phospholipids, respectively. In addition to PLA, phospholipase B (PLB) sequentially removes both sn-1 and sn-2 acyl groups of phospholipids.
